Organism: Ipomoea triloba

Inferred computationally, by protein orthology, from the curated rice pathway; names of forms and residue numbers follow that pathway's proteins.

Steps in order:

Step 1. CDP-DAG synthesis
Reaction: CTP [cytosol] + PA [cytosol] -> CDP-DAG [endoplasmic reticulum membrane] + PPi [cytosol]
Catalysed by: Homologues of phosphatidate cytidylyltransferase [endoplasmic reticulum membrane], phosphatidate cytidylyltransferase activity (EC 2.7.7.41)
Where:
  PA = phosphatidate(2-)
  CDP-DAG = CDP-diacylglycerol(2-)
  Homologues of phosphatidate cytidylyltransferase = any of LOC116002775, LOC116006639
Follows, from another pathway: Synthesis of phosphatidic acid
Next: step 2
Leads on, in another pathway, to: Synthesis of phosphatidylserine

Step 2. CDP-diacylglycerol+glycerol-3-phosphate-->phosphatidylglycerol phosphate+CMP
Reaction: CDP-DAG [mitochondrial inner membrane] + G3P [mitochondrial matrix] -> CMP [mitochondrial matrix] + Phosphatidylglycerol phosphate [mitochondrial inner membrane]
Catalysed by: LOC116017315 [mitochondrial inner membrane], CDP-diacylglycerol-glycerol-3-phosphate 3-phosphatidyltransferase activity (EC 2.7.8.5)
Where:
  G3P = sn-glycerol 3-phosphate(2-)
  CMP = cytidine 5'-monophosphate(2-)
Next: step 3

Step 3. phosphatidylglycerol-phosphate+H2O-->phosphatidyl-glycerol+phosphate
Reaction: H2O [mitochondrial matrix] + Phosphatidylglycerol phosphate [mitochondrial inner membrane] -> Pi [mitochondrial matrix] + L-1-phosphatidyl-glycerol [mitochondrial inner membrane]
Catalysed by: Homologues of Phosphatidylglycerophosphatase [mitochondrial matrix], phosphatidylglycerophosphatase activity (EC 3.1.3.27)
Where:
  L-1-phosphatidyl-glycerol = an L-1-phosphatidyl-glycerol
  Homologues of Phosphatidylglycerophosphatase = any of Phosphatidylglycerophosphatase (LOC116005625), Phosphatidylglycerophosphatase (LOC115995915)
Next: step 4

Step 4. phosphatidyl-glycerol+CDP-diacylglycerol-->Cardiolipin+CMP
Reaction: L-1-phosphatidyl-glycerol [mitochondrial inner membrane] + CDP-DAG [mitochondrial inner membrane] -> cardiolipin [mitochondrial inner membrane] + CMP [mitochondrial matrix]
Catalysed by: Homologues of cardiolipin synthase [mitochondrial inner membrane], cardiolipin synthase activity (EC 2.7.8)
Where:
  Homologues of cardiolipin synthase = any of LOC116021751, LOC116007335

Genes (7): LOC115995915, LOC116002775, LOC116005625, LOC116006639, LOC116007335, LOC116017315, LOC116021751

These steps make up the pathway: Cardiolipin biosynthesis
Plant Reactome R-ITR-1119260; GO: cardiolipin biosynthetic process (GO:0032049)

Parent pathway: Fatty acid and lipid metabolism